Organism: Bacteroides clarus YIT 12056
Category: Metabolic
Propagated by homology from PW000951

Reactions among these elements:
1. GDP-L-fucose + NADP <=> GDP-4-Dehydro-6-deoxy-D-mannose + NADPH; enzyme: GDP-L-fucose synthase
2. Guanosine diphosphate mannose => Water + GDP-4-Dehydro-6-deoxy-D-mannose; enzyme: GDP-mannose 4,6-dehydratase
3. Uridine diphosphate glucose + 2 NAD + Water => Uridine diphosphate glucuronic acid + 2 NADH; enzyme: UDP-glucose 6-dehydrogenase
4. β-D-Glucose 6-phosphate <=> Glucose 6-phosphate; enzyme: Glucose-6-phosphate isomerase, glucose-6-phosphate isomerase
5. Glucose 6-phosphate <=> α-D-glucose-1-phosphate; enzyme: phosphoglucomutase
6. β-D-Glucose 6-phosphate <=> Fructose 6-phosphate; enzyme: Glucose-6-phosphate isomerase
7. Fructose 6-phosphate <=> Glucose 6-phosphate; enzyme: Glucose-6-phosphate isomerase

Proteins:
Phosphoglucosamine mutase; GDP-mannose 4,6-dehydratase; GDP-L-fucose synthase; Phosphoglucomutase; Glucose-1-phosphate thymidylyltransferase; UDP-glucose 6-dehydrogenase; Glucose-6-phosphate isomerase; Transporter; Pgi

Genes in the diagram:
HMPREF9445_02633, HMPREF9445_02098, gmd, fcl, HMPREF9445_01579, HMPREF9445_03178, HMPREF9445_01677, HMPREF9445_00509, pgi, HMPREF9445_00396, HMPREF9445_00974, HMPREF9445_01555, HMPREF9445_00856, HMPREF9445_00641, HMPREF9445_03193, HMPREF9445_01366, HMPREF9445_02621

Compounds and other labels in the diagram:
D-Fructose; Fructose 6-phosphate; GDP-4-Dehydro-6-deoxy-D-mannose; GDP-L-fucose; Glucose 6-phosphate; Guanosine diphosphate mannose; Guanosine triphosphate; Hydrogen Ion; meso-diaminopimelate; NAD; NADH; NADP; NADPH; Phosphate; Protein; Pyrophosphate; Uridine diphosphategalactose; Uridine diphosphate glucose; Uridine diphosphate glucuronic acid; Uridine triphosphate; Water; α-D-glucose-1-phosphate; α-D-mannose; α-D-mannose 1-phosphate; α-D-Mannose 6-phosphate; β-D-Glucose; β-D-Glucose 6-phosphate

Description:
The colonic acid building blocks biosynthesis starts with a Beta-D-Glucose undergoing a transport reaction mediated by a glucose PTS permease. The permease phosphorylates the Beta-D-Glucose, producing a Beta-D-Glucose 6-phosphate. This compound can either change to an Alpha-D-Glucose 6-phosphate spontaneously or into a fructose 6-phosphate through a glucose-6-phosphate isomerase. The latter compound can also be present in E.coli through the interaction of D-fructose and a mannose PTS permease which phosphorylate the D-fructose. Fructose 6-phosphate interacts in a reversible reaction with mannose-6-phosphate isomerase in order to produce a Alpha-D-mannose 6-phosphate. This compound can also be present in E.coli through the interaction of Alpha-D-mannose and a mannose PTS permease which phosphorylates the alpha-D-mannose. Alpha-D-mannose 6-phosphate interacts in a reversible reaction with a phosphomannomutase to produce a alpha-D-mannose 1-phosphate. This compound in turn with a hydrogen ion and gtp undergoes a reaction with a mannose-1-phosphate guanylyltransferase, releasing a pyrophosphate and producing a guanosine diphosphate mannose. Guanosine diphosphate mannose interacts with gdp-mannose 4,6-dehydratase releasing a water, and gdp-4-dehydro-6-deoxy-D-mannose. This compound in turn with hydrogen ion and NADPH interact with GDP-L-fucose synthase releasing NADP and producing a GDP-L-fucose. The Alpha-D-Glucose 6-phosphate interacts in a reversible reaction with phosphoglucomutase-1 to produce a alpha-D-glucose 1-phosphate. This in turn with UTP and hydrogen ion interact with UTP--glucose-1-phosphate uridyleltransferase releasing a pyrophosphate and UDP-glucose. UDP-glucose can either interact with galactose-1-phosphate uridylyltransferase to produce a UDP-galactose or in turn with NAD and water interact with UDP-glucose 6-dehydrogenase releasing a NADH and a hydrogen ion and producing a UDP-glucuronate. GDP-L-fucose, UDP-glucose, UDP-galactose and UDP-glucuronate are sugars that need to be activated in the form of nucleotide sugar prior to their assembly into colanic acid, also known as M antigen. Colanic acid is an extracellular polysaccharide which has been linked to a cluster of 19 genes(wca).

Pathway: Colanic Acid Building Blocks Biosynthesis (PW459930)